Organism: Youngiibacter fragilis 232.1. Proteins placed by automatic annotation (unreviewed entries).

Member: aldose 1-epimerase (EC 5.1.3.3). Genes: T472_0212390 (V7I5S5)
  alpha-D-glucose = beta-D-glucose [RHEA:10264]

Pathway: hexose metabolism (carbohydrate metabolism) in Youngiibacter fragilis 232.1.
